# Protein modification > phosphorylation > TKL protein kinase superfamily > URK kinase families > protein kinase (URK-3)

Organism: Quercus lobata
Source: MapMan bin assignment (PLAZA 5.0)

Genes assigned to this bin (1):
- LOC115954529 (Protein kinase superfamily protein)

Identifier: 18.4.1.29.3
Parent bin: Protein modification > phosphorylation > TKL protein kinase superfamily > URK kinase families
